Pathway: Terpenoid backbone biosynthesis - Methanosarcina horonobensis
KEGG pathway mhor00900
Organism: Methanosarcina horonobensis (Prokaryotes > Archaea > Methanobacteriota > Methanosarcina)
Derived from the reference map by orthology, which does not show that the pathway is active here.
Class: Metabolism > Metabolism of terpenoids and polyketides

Terpenoids, also known as isoprenoids, are a large class of natural products consisting of isoprene (C5) units. There are two biosynthetic pathways, the mevalonate pathway and the non-mevalonate pathway or the MEP/DOXP pathway, for the terpenoid building blocks: isopentenyl diphosphate (IPP) and dimethylallyl diphosphate (DMAPP). The action of prenyltransferases then generates higher-order building blocks: geranyl diphosphate (GPP), farsenyl diphosphate (FPP), and geranylgeranyl diphosphate (GGPP), which are the precursors of monoterpenoids (C10), sesquiterpenoids (C15), and diterpenoids (C20), respectively. Condensation of these building blocks gives rise to the precursors of sterols (C30) and carotenoids (C40). The MEP/DOXP pathway is absent in higher animals and fungi, but in green plants the MEP/DOXP and mevalonate pathways co-exist in separate cellular compartments. The MEP/DOXP pathway, operating in the plastids, is responsible for the formation of essential oil monoterpenes and linalyl acetate, some sesquiterpenes, diterpenes, and carotenoids and phytol. The mevalonate pathway, operating in the cytosol, gives rise to triterpenes, sterols, and most sesquiterpenes.

C5 isoprenoid biosynthesis, mevalonate pathway, archaea (module M00849, complete in this genome)
(1) Acetyl-CoA <=> Acetoacetyl-CoA. 2 Acetyl-CoA <=> CoA + Acetoacetyl-CoA (R00238, EC 2.3.1.9). Catalysed by acetyl-CoA C-acetyltransferase: MSHOH_0523.
(2) Acetoacetyl-CoA + Acetyl-CoA => (S)-3-Hydroxy-3-methylglutaryl-CoA. (S)-3-Hydroxy-3-methylglutaryl-CoA + CoA <=> Acetyl-CoA + H2O + Acetoacetyl-CoA (R01978, EC 2.3.3.10). Catalysed by hydroxymethylglutaryl-CoA synthase: MSHOH_0522.
(3) (S)-3-Hydroxy-3-methylglutaryl-CoA => (R)-Mevalonate. (R)-Mevalonate + CoA + 2 NADP+ <=> (S)-3-Hydroxy-3-methylglutaryl-CoA + 2 NADPH + 2 H+ (R02082, EC 1.1.1.34). Catalysed by hydroxymethylglutaryl-CoA reductase (NADPH): MSHOH_1143.
(4) (R)-Mevalonate => (R)-5-Phosphomevalonate. ATP + (R)-Mevalonate <=> ADP + (R)-5-Phosphomevalonate (R02245, EC 2.7.1.36). Catalysed by mevalonate kinase: MSHOH_3626.
(5) (R)-5-Phosphomevalonate => trans-Anhydromevalonate 5-phosphate. (R)-5-Phosphomevalonate <=> trans-Anhydromevalonate 5-phosphate + H2O (R12894, EC 4.2.1.182). Catalysed by phosphomecalonate degydratase small subunit: MSHOH_3880; phosphomecalonate degydratase large subunit: MSHOH_3879.
(6) trans-Anhydromevalonate 5-phosphate => Isopentenyl phosphate. trans-Anhydromevalonate 5-phosphate <=> Isopentenyl phosphate + CO2 (R12895, EC 4.1.1.126). Catalysed by flavin prenyltransferase: MSHOH_3515; anhydromevalonate phosphate decarboxylase: MSHOH_3878.
(7) From the product of step 3: (R)-Mevalonate => (R)-Mevalonate 3-phosphate. Reaction R10779. No gene is listed for this step.
(8) (R)-Mevalonate 3-phosphate => (R)-Mevalonate 3,5-bisphosphate. Reaction R10780. No gene is listed for this step.
(9) (R)-Mevalonate 3,5-bisphosphate => Isopentenyl phosphate. Reaction R10781. No gene is listed for this step.
(10) Isopentenyl phosphate => Isopentenyl diphosphate. ATP + Isopentenyl phosphate <=> ADP + Isopentenyl diphosphate (R10093, EC 2.7.4.26). Catalysed by isopentenyl phosphate kinase: MSHOH_3625.
(11) Isopentenyl diphosphate <=> Dimethylallyl diphosphate (R01123, EC 5.3.3.2). Catalysed by isopentenyl-diphosphate Delta-isomerase: MSHOH_3624.

C10-C20 isoprenoid biosynthesis, bacteria (module M00364, complete in this genome)
(1) Dimethylallyl diphosphate + Isopentenyl diphosphate => Geranyl diphosphate. Dimethylallyl diphosphate + Isopentenyl diphosphate <=> Diphosphate + Geranyl diphosphate (R01658, EC 2.5.1.1). Catalysed by geranylgeranyl diphosphate synthase, type I: MSHOH_3622.
(2) Geranyl diphosphate + Isopentenyl diphosphate => trans,trans-Farnesyl diphosphate. Geranyl diphosphate + Isopentenyl diphosphate <=> Diphosphate + trans,trans-Farnesyl diphosphate (R02003, EC 2.5.1.10). Catalysed by geranylgeranyl diphosphate synthase, type I: MSHOH_3622.
(3) trans,trans-Farnesyl diphosphate + Isopentenyl diphosphate => Geranylgeranyl diphosphate. trans,trans-Farnesyl diphosphate + Isopentenyl diphosphate <=> Diphosphate + Geranylgeranyl diphosphate (R02061, EC 2.5.1.29). Catalysed by geranylgeranyl diphosphate synthase, type I: MSHOH_3622.

Further reactions
trans,trans-Farnesyl diphosphate => di-trans,poly-cis-Undecaprenyl diphosphate. trans,trans-Farnesyl diphosphate + 8 Isopentenyl diphosphate <=> di-trans,poly-cis-Undecaprenyl diphosphate + 8 Diphosphate (R06447, EC 2.5.1.31). Catalysed by undecaprenyl diphosphate synthase: MSHOH_0273, MSHOH_1736.
trans,trans-Farnesyl diphosphate => all-trans-Octaprenyl diphosphate. trans,trans-Farnesyl diphosphate + 5 Isopentenyl diphosphate <=> all-trans-Octaprenyl diphosphate + 5 Diphosphate (R09248, EC 2.5.1.90). Catalysed by octaprenyl-diphosphate synthase: MSHOH_0605.
Geranylgeranyl diphosphate => all-trans-Pentaprenyl diphosphate. Geranylgeranyl diphosphate + Isopentenyl diphosphate <=> all-trans-Pentaprenyl diphosphate + Diphosphate (R07475, EC 2.5.1.81). Catalysed by geranylfarnesyl diphosphate synthase: MSHOH_0605.
Geranylgeranyl diphosphate => tritrans,heptacis-Undecaprenyl diphosphate. Geranylgeranyl diphosphate + 7 Isopentenyl diphosphate <=> 7 Diphosphate + tritrans,heptacis-Undecaprenyl diphosphate (R09730, EC 2.5.1.89). Catalysed by tritrans,polycis-undecaprenyl-diphosphate synthase [geranylgeranyl-diphosphate specific]: MSHOH_0806.

Compounds on the reference map, across all species
Pyruvate; Acetyl-CoA; D-Glyceraldehyde 3-phosphate; Isopentenyl diphosphate; Dimethylallyl diphosphate; Acetoacetyl-CoA; Geranyl diphosphate; Geranylgeranyl diphosphate; (S)-3-Hydroxy-3-methylglutaryl-CoA; (R)-Mevalonate; trans,trans-Farnesyl diphosphate; (R)-5-Phosphomevalonate; (2E,6E)-Farnesol; (R)-5-Diphosphomevalonate; all-trans-Hexaprenyl diphosphate; cis-1,4-Polyisoprene; 2-trans,6-trans-Farnesal; all-trans-Nonaprenyl diphosphate; all-trans-Octaprenyl diphosphate; all-trans-Heptaprenyl diphosphate; Protein C-terminal S-farnesyl-L-cysteine; di-trans,poly-cis-Undecaprenyl diphosphate; Protein C-terminal S-farnesyl-L-cysteine methyl ester; Phytyl diphosphate; ditrans,polycis-Polyprenyl diphosphate; Polyprenol; 2-C-Methyl-D-erythritol 4-phosphate; 4-(Cytidine 5'-diphospho)-2-C-methyl-D-erythritol; 2-Phospho-4-(cytidine 5'-diphospho)-2-C-methyl-D-erythritol; 1-Deoxy-D-xylulose 5-phosphate; 2-C-Methyl-D-erythritol 2,4-cyclodiphosphate; 1-Hydroxy-2-methyl-2-butenyl 4-diphosphate; Isoprene; 2-cis,6-trans-Farnesyl diphosphate; all-trans-Decaprenyl diphosphate; trans,octacis-Decaprenyl diphosphate; Farnesylcysteine; 2-cis,6-cis-Farnesyl diphosphate; tritrans,heptacis-Undecaprenyl diphosphate; trans,polycis-Polyprenyl diphosphate; S-Farnesyl protein; trans,trans-Farnesyl phosphate; Isopentenyl phosphate; (R)-Mevalonate 3-phosphate; (R)-Mevalonate 3,5-bisphosphate; trans-Anhydromevalonate 5-phosphate

Modules complete in this genome
C10-C20 isoprenoid biosynthesis, bacteria (M00364)
C10-C20 isoprenoid biosynthesis, archaea (M00365)
C5 isoprenoid biosynthesis, mevalonate pathway, archaea (M00849)

Related pathways
Glycolysis / Gluconeogenesis; Ubiquinone and other terpenoid-quinone biosynthesis; Cysteine and methionine metabolism
